Gluconeogenesis in Neorickettsia findlayensis

Class: Carbohydrate biosynthesis. Proteins placed by automatic annotation (unreviewed entries).

Member: triose-phosphate isomerase (EC 5.3.1.1). Genes: tpiA (GP480_00985, A0A6P1G9A9)
  D-glyceraldehyde 3-phosphate = dihydroxyacetone phosphate [RHEA:18585]
